Primary bile acid biosynthesis in unclassified Alistipes (metagenomic species pangenome msp_1083)
Subsystem of Gut microbiome atlas model msp_1083, a genome-scale metabolic model of unclassified Alistipes (metagenomic species pangenome msp_1083). It holds 8 reactions.
The model file names no subsystems; reactions are grouped by the subsystem or pathway that their identifiers have in BiGG, VMH, KEGG or MetaCyc, so a group may be only a fragment of its pathway.

reaction | equation | compartment | EC | gene rule | PMID
Taurocholate amidohydrolase | H2O + Taurocholate <=> Taurine + Cholate | cytosol | 3.5.1.24 | - | -
chenodeoxycholoyltaurine amidohydrolase | H2O + Taurochenodeoxycholate <=> Taurine + Chenodiol | cytosol | 3.5.1.24, 3.5.1.74 | - | -
Glycochenodeoxycholate amidohydrolase | H2O + Glycochenodeoxycholate <=> Glycine + Chenodiol | cytosol | 3.5.1.24 | - | -
Glycocholate amidohydrolase | H2O + Glycocholate <=> Glycine + Cholate | cytosol | 3.5.1.24 | - | -
3alpha,7alpha-Dihydroxy-5beta-cholestane:NAD+ oxidoreductase | NADH + H+ + 7alpha-Hydroxy-5beta-cholestan-3-one => NAD + 5beta-Cholestane-3alpha,7alpha-diol | cytosol | 1.1.1.50, 1.1.1.53 | - | -
3alpha,7alpha-Dihydroxy-5beta-cholestane:NADP+ oxidoreductase | NADPH + H+ + 7alpha-Hydroxy-5beta-cholestan-3-one => NADP + 5beta-Cholestane-3alpha,7alpha-diol | cytosol | 1.1.1.50, 1.1.1.53 | - | -
3alpha,7alpha,12alpha-Trihydroxy-5beta-cholestane:NAD+ | NADH + H+ + 7alpha,12alpha-Dihydroxy-5beta-cholestan-3-one => NAD + 3alpha,7alpha,12alpha-Trihydroxycoprostane | cytosol | 1.1.1.50, 1.1.1.53 | - | -
3alpha,7alpha,12alpha-Trihydroxy-5beta-cholestane:NADP+ | NADPH + H+ + 7alpha,12alpha-Dihydroxy-5beta-cholestan-3-one => NADP + 3alpha,7alpha,12alpha-Trihydroxycoprostane | cytosol | 1.1.1.50, 1.1.1.53 | - | -